# Glycerolipid metabolism - Metallosphaera tengchongensis
KEGG pathway mten00561
Organism: Metallosphaera tengchongensis (Prokaryotes > Archaea > Thermoproteota > Metallosphaera)
Projected from a reference pathway through KEGG orthologs, so not all of it need apply to this organism.
Class: Metabolism > Lipid metabolism

## Reactions
UDP-glucose => UDP-6-sulfoquinovose. UDP-glucose + Sulfite <=> UDP-6-sulfoquinovose + H2O (R05775, EC 3.13.1.1). Catalysed by UDP-sulfoquinovose synthase: GWK48_06365.
D-Glycerate => 2-Phospho-D-glycerate. D-Glycerate + ATP <=> 2-Phospho-D-glycerate + ADP (R08572, EC 2.7.1.165). Catalysed by glycerate 2-kinase: GWK48_03980.
